L-serine biosynthesis in Rhizopus delemar RA 99-880

Class: Amino-acid biosynthesis. Proteins placed by automatic annotation (unreviewed entries).

Sub-pathway: L-serine from 3-phospho-D-glycerate
Step 2 of 3: phosphoserine transaminase (EC 2.6.1.52). Genes: RO3G_03375 (I1BR41)
  O-phospho-L-serine + 2-oxoglutarate = 3-phosphooxypyruvate + L-glutamate [RHEA:14329]
  4-(phosphooxy)-L-threonine + 2-oxoglutarate = (R)-3-hydroxy-2-oxo-4-phosphooxybutanoate + L-glutamate [RHEA:16573]

Not placed at a step:
Other members. Genes: RO3G_03282 (I1BQU8)
